EMBL GEMs Campylobacter iguaniorum 1485E: Folate biosynthesis
Organism: Campylobacter iguaniorum 1485E
3 reactions and 2 genes.
The model file names no subsystems; reactions are grouped by the subsystem or pathway that their identifiers have in BiGG, VMH, KEGG or MetaCyc, so a group may be only a fragment of its pathway.

- Dihydroneopterin -> Glycolaldehyde + 2 Amino 4 hydroxy 6 hydroxymethyl 7 8 dihydropteridine in the cytosol. Dihydroneopterin aldolase, no gene assigned.
- 4-Aminobenzoate + 2 Amino 4 hydroxy 6 hydroxymethyl 7 8 dihydropteridine -> Dihydropteroate + H2O in the cytosol. Dihydropteroate synthase, encoded by WP_038454571.1.
- Chorismate + Ammonium -> 4-amino-4-deoxychorismate + H2O in the cytosol. PABB (EC 2.6.1.85), encoded by WP_038454559.1.

Genes: WP_038454571.1, WP_038454559.1